# RNA biosynthesis > RNA polymerase II-dependent transcription > transcription co-activation > TAF module shared with SAGA/TFIId complexes > component TAF9

Organism: Secale cereale
Source: MapMan bin assignment (PLAZA 5.0)

Genes assigned to this bin (7):
- GWHGASIY007360
- GWHGASIY016903
- GWHGASIY016904
- GWHGASIY016905
- GWHGASIY017103
- GWHGASIY017107
- GWHGASIY034619

Identifier: 15.3.4.1.3
Parent bin: RNA biosynthesis > RNA polymerase II-dependent transcription > transcription co-activation > TAF module shared with SAGA/TFIId complexes
